Retinol metabolism in unclassified Muribaculaceae (metagenomic species pangenome msp_0888)
Subsystem of Gut microbiome atlas model msp_0888, a genome-scale metabolic model of unclassified Muribaculaceae (metagenomic species pangenome msp_0888). It holds 3 reactions.
The model file names no subsystems; reactions are grouped by the subsystem or pathway that their identifiers have in BiGG, VMH, KEGG or MetaCyc, so a group may be only a fragment of its pathway.

- NADPH + H+ + Retinal → NADP + Retinol in the cytosol. retinol: NADP+ oxidoreductase (EC 1.1.1.-, 1.1.1.300), no gene assigned.
- NADPH + H+ + 11-cis-Retinal → NADP + 11-cis-Retinol in the cytosol. 11-cis-retinol: NADP+ oxidoreductase (EC 1.1.1.-), no gene assigned.
- NADP + 9-cis-Retinol ⇌ NADPH + H+ + 9-cis-Retinal in the cytosol. rxn11894 (EC 1.1.1.-), no gene assigned.